Organism: Coniosporium apollinis CBS 100218. Proteins placed by automatic annotation (unreviewed entries).

Sub-pathway: (R)-pantoate from 3-methyl-2-oxobutanoate
Step 1 of 2: 3-methyl-2-oxobutanoate hydroxymethyltransferase (EC 2.1.2.11). Genes: W97_07306 (R7Z1Y2)
  (6R)-5,10-methylene-5,6,7,8-tetrahydrofolate + 3-methyl-2-oxobutanoate + H2O = 2-dehydropantoate + (6S)-5,6,7,8-tetrahydrofolate [RHEA:11824]

Sub-pathway: (R)-pantothenate from (R)-pantoate and beta-alanine
Step 1 of 1: pantoate--beta-alanine ligase (AMP-forming) (EC 6.3.2.1). Genes: W97_00315 (R7YH47)
  (R)-pantoate + beta-alanine + ATP = (R)-pantothenate + AMP + diphosphate + H(+) [RHEA:10912]

Pathway: (R)-pantothenate biosynthesis (cofactor biosynthesis) in Coniosporium apollinis CBS 100218.
